MapMan bin: Lipid metabolism > sphingolipid biosynthesis > ceramide glucosyltransferase (GCS)
Species: Brassica rapa
Database: MapMan bin assignment (PLAZA 5.0)
Identifier: 5.4.12
Parent bin: Lipid metabolism > sphingolipid biosynthesis

Genes assigned to this bin (3):
- BraA09t41292Z
- BraA09t36909Z
- BraA07t27878Z
